N-acetylneuraminate degradation in Pseudochryseolinea flava

Class: Amino-sugar metabolism. Proteins placed by automatic annotation (unreviewed entries).

Sub-pathway: D-fructose 6-phosphate from N-acetylneuraminate
Step 5 of 5: glucosamine-6-phosphate deaminase (EC 3.5.99.6). Genes: nagB (DQQ10_18530, A0A364Y0Y7)
  alpha-D-glucosamine 6-phosphate + H2O = beta-D-fructose 6-phosphate + NH4(+) [RHEA:12172]
